Iron-sulfur cluster biosynthesis in Vibrio superstes NBRC 103154

Class: Cofactor biosynthesis. Proteins placed by automatic annotation (unreviewed entries).

Member: cysteine desulfurase (EC 2.8.1.7). Genes: iscS (VSU01S_10610, A0A511QPG8)
  (sulfur carrier)-H + L-cysteine = (sulfur carrier)-SH + L-alanine [RHEA:43892]
